Inositol phosphate metabolism - Pyrococcus horikoshii
KEGG pathway pho00562
Organism: Pyrococcus horikoshii (Prokaryotes > Archaea > Methanobacteriota > Pyrococcus)
Derived from the reference map by orthology, which does not show that the pathway is active here.
Class: Metabolism > Carbohydrate metabolism

Reactions:
  1D-myo-Inositol 3-phosphate => myo-Inositol. 1D-myo-Inositol 3-phosphate + H2O <=> myo-Inositol + Orthophosphate (R01187, EC 3.1.3.25). Catalysed by myo-inositol-1(or 4)-monophosphatase: PH1897.
  Inositol 1-phosphate => myo-Inositol. Inositol 1-phosphate + H2O <=> myo-Inositol + Orthophosphate (R01185, EC 3.1.3.25). Catalysed by myo-inositol-1(or 4)-monophosphatase: PH1897.
  Glycerone phosphate => D-Glyceraldehyde 3-phosphate. D-Glyceraldehyde 3-phosphate <=> Glycerone phosphate (R01015, EC 5.3.1.1). Catalysed by triosephosphate isomerase (TIM): PH1884.
  1D-myo-Inositol 3-phosphate => CDP-1L-myo-inositol. CTP + 1D-myo-Inositol 3-phosphate <=> Diphosphate + CDP-1L-myo-inositol (R09669, EC 2.7.7.74). Catalysed by 1L-myo-inositol 1-phosphate cytidylyltransferase / CDP-L-myo-inositol myo-inositolphosphotransferase: PH1219.
  CDP-1L-myo-inositol + 1D-myo-Inositol 3-phosphate => Bis(1L-myo-inositol)-3,1'-phosphate 1-phosphate. CDP-1L-myo-inositol + 1D-myo-Inositol 3-phosphate <=> CMP + Bis(1L-myo-inositol)-3,1'-phosphate 1-phosphate (R09670, EC 2.7.8.34). Catalysed by 1L-myo-inositol 1-phosphate cytidylyltransferase / CDP-L-myo-inositol myo-inositolphosphotransferase: PH1219.
  myo-Inositol 4-phosphate => myo-Inositol. myo-Inositol 4-phosphate + H2O <=> myo-Inositol + Orthophosphate (R01186, EC 3.1.3.25). Catalysed by myo-inositol-1(or 4)-monophosphatase: PH1897.
  D-Glucose 6-phosphate <=> 1D-myo-Inositol 3-phosphate (R07324, EC 5.5.1.4). Catalysed by myo-inositol-1-phosphate synthase: PH1605.
